Organism: Lotus japonicus
Source: MapMan bin assignment (MapMan store resource 543)

Genes assigned to this bin (2):
- lotjagi4g1v0406000
- lotjagi1g1v0314100

MapMan bin: Nucleotide metabolism > deoxynucleotides > biosynthesis > ribonucleoside-diphosphate reductase heterodimer > large subunit
Identifier: 6.3.1.1.1
Parent bin: Nucleotide metabolism > deoxynucleotides > biosynthesis > ribonucleoside-diphosphate reductase heterodimer
